Enzyme classification > EC_2 transferases > EC_2.7 transferase transferring phosphorus-containing group
Malus domestica, MapMan bin assignment (PLAZA 5.0)

Identifier: 50.2.7
Parent bin: Enzyme classification > EC_2 transferases

Genes assigned to this bin (598):
MD00G1009600, MD00G1010600, MD00G1044100, MD00G1049600, MD00G1050800, MD00G1053900, MD00G1062600, MD00G1062800, MD00G1087100, MD00G1091400, MD00G1100000, MD00G1103000, MD00G1123900, MD00G1124200, MD00G1124500, MD00G1149400, MD00G1151100, MD00G1151200, MD00G1155100, MD00G1170400, MD00G1183100, MD00G1186000, MD00G1203200, MD00G1214300, MD01G1006900,
MD01G1018200, MD01G1040600, MD01G1043400, MD01G1057800, MD01G1059600, MD01G1059700, MD01G1066300, MD01G1096100, MD01G1096700, MD01G1097000, MD01G1098200, MD01G1109700, MD01G1111900, MD01G1112000, MD01G1112100, MD01G1121700, MD01G1121800, MD01G1127000, MD01G1131900, MD01G1132000, MD01G1132300, MD01G1134700, MD01G1134900, MD01G1150000, MD01G1150200,
MD01G1150800, MD01G1150900, MD01G1151300, MD01G1151500, MD01G1151700, MD01G1170600, MD01G1208500, MD01G1233600, MD01G1234700, MD02G1011200, MD02G1011400, MD02G1022000, MD02G1036400, MD02G1047300, MD02G1047500, MD02G1047600, MD02G1059700, MD02G1069800, MD02G1071600, MD02G1071800, MD02G1077300, MD02G1077500, MD02G1097900, MD02G1101300, MD02G1107100,
MD02G1123900, MD02G1156400, MD02G1167200, MD02G1223600, MD02G1223700, MD02G1224200, MD02G1224800, MD02G1228700, MD02G1234300, MD02G1234400, MD02G1234800, MD02G1234900, MD02G1235400, MD02G1235600, MD02G1244000, MD02G1245600, MD02G1245800, MD02G1246100, MD02G1246300, MD02G1246600, MD02G1246800, MD02G1247100, MD02G1247200, MD02G1247400, MD02G1247600,
MD02G1249300, MD02G1249400, MD02G1249500, MD02G1249800, MD02G1250000, MD02G1250400, MD02G1250600, MD02G1250800, MD02G1251000, MD02G1251800, MD02G1252000, MD02G1252600, MD02G1252900, MD02G1253400, MD02G1253600, MD02G1253800, MD02G1254300, MD02G1267200, MD02G1269800, MD02G1273500, MD02G1273700, MD02G1274000, MD02G1274500, MD02G1274600, MD02G1291600,
MD02G1291800, MD02G1299900, MD02G1307500, MD02G1318100, MD03G1019500, MD03G1019800, MD03G1020200, MD03G1020300, MD03G1021800, MD03G1022000, MD03G1025600, MD03G1049600, MD03G1063500, MD03G1063700, MD03G1109400, MD03G1137900, MD03G1180600, MD03G1180700, MD03G1180800, MD03G1180900, MD03G1182800, MD03G1186000, MD03G1186100, MD03G1189200, MD03G1233000,
MD03G1233200, MD03G1234200, MD03G1234500, MD03G1234600, MD03G1247100, MD03G1280900, MD04G1006600, MD04G1006800, MD04G1008600, MD04G1039900, MD04G1059500, MD04G1059600, MD04G1063400, MD04G1098900, MD04G1137200, MD04G1150800, MD04G1156000, MD04G1157400, MD04G1157700, MD04G1158000, MD04G1158600, MD04G1166300, MD04G1166400, MD04G1177400, MD04G1180000,
MD04G1211500, MD04G1233100, MD04G1233200, MD04G1236100, MD04G1237900, MD04G1238200, MD04G1238300, MD04G1238400, MD05G1010000, MD05G1014800, MD05G1020600, MD05G1031700, MD05G1031800, MD05G1031900, MD05G1032400, MD05G1054300, MD05G1075800, MD05G1077200, MD05G1105000, MD05G1105300, MD05G1128600, MD05G1139100, MD05G1190200, MD05G1190600, MD05G1191200,
MD05G1191500, MD05G1211500, MD05G1217100, MD05G1217400, MD05G1218000, MD05G1226300, MD05G1226400, MD05G1226600, MD05G1226700, MD05G1226800, MD05G1227000, MD05G1227200, MD05G1227300, MD05G1227400, MD05G1227500, MD05G1227600, MD05G1231500, MD05G1232700, MD05G1232800, MD05G1270300, MD05G1270700, MD05G1294500, MD05G1294700, MD05G1295100, MD05G1298100,
MD05G1298400, MD05G1316300, MD05G1324900, MD05G1327800, MD05G1328500, MD05G1329900, MD05G1330100, MD05G1330400, MD05G1330700, MD05G1331900, MD05G1332200, MD05G1332800, MD05G1332900, MD05G1333100, MD05G1337000, MD05G1337300, MD05G1337900, MD05G1340100, MD06G1000500, MD06G1028600, MD06G1044400, MD06G1045200, MD06G1045400, MD06G1052900, MD06G1055500,
MD06G1104800, MD06G1115300, MD06G1116300, MD06G1116500, MD06G1136000, MD06G1136300, MD06G1171100, MD06G1217600, MD06G1218300, MD06G1218600, MD06G1218800, MD06G1234200, MD07G1014000, MD07G1014100, MD07G1014400, MD07G1025000, MD07G1034700, MD07G1035000, MD07G1066400, MD07G1069800, MD07G1070200, MD07G1070400, MD07G1070500, MD07G1070700, MD07G1070800,
MD07G1071000, MD07G1071300, MD07G1072900, MD07G1073000, MD07G1084000, MD07G1084900, MD07G1088900, MD07G1089500, MD07G1090100, MD07G1090900, MD07G1120400, MD07G1138000, MD07G1138100, MD07G1154000, MD07G1154100, MD07G1166000, MD07G1183800, MD07G1184200, MD07G1218900, MD07G1219200, MD07G1255300, MD07G1305700, MD07G1307300, MD07G1307900, MD08G1007800,
MD08G1035900, MD08G1053600, MD08G1054000, MD08G1054200, MD08G1054600, MD08G1063100, MD08G1069800, MD08G1069900, MD08G1087500, MD08G1095300, MD08G1139900, MD08G1140100, MD08G1140300, MD08G1148800, MD08G1175100, MD08G1179000, MD08G1192400, MD08G1212600, MD08G1217400, MD08G1229900, MD08G1239700, MD09G1001900, MD09G1026300, MD09G1045400, MD09G1060000,
MD09G1060100, MD09G1094800, MD09G1094900, MD09G1096200, MD09G1100000, MD09G1100400, MD09G1100900, MD09G1138600, MD09G1153100, MD09G1153300, MD09G1153700, MD09G1165900, MD09G1188200, MD09G1198600, MD09G1199100, MD09G1199300, MD09G1199600, MD09G1229900, MD09G1266700, MD09G1275000, MD09G1281900, MD09G1289800, MD10G1008700, MD10G1019500, MD10G1019900,
MD10G1049600, MD10G1052700, MD10G1109300, MD10G1109400, MD10G1109500, MD10G1109800, MD10G1144700, MD10G1168200, MD10G1177600, MD10G1177900, MD10G1178200, MD10G1181800, MD10G1197200, MD10G1206700, MD10G1206800, MD10G1207000, MD10G1207500, MD10G1207900, MD10G1208000, MD10G1210600, MD10G1214200, MD10G1214600, MD10G1242900, MD10G1249100, MD10G1277400,
MD10G1277600, MD10G1296800, MD10G1307400, MD10G1307600, MD10G1308300, MD10G1308400, MD10G1312500, MD10G1312900, MD10G1313000, MD10G1313400, MD10G1333300, MD10G1334300, MD11G1001600, MD11G1021100, MD11G1021300, MD11G1021400, MD11G1024500, MD11G1024700, MD11G1024800, MD11G1024900, MD11G1025200, MD11G1025500, MD11G1025600, MD11G1026200, MD11G1026400,
MD11G1026500, MD11G1026600, MD11G1026700, MD11G1027300, MD11G1030700, MD11G1033700, MD11G1034200, MD11G1065600, MD11G1067200, MD11G1070300, MD11G1095000, MD11G1101300, MD11G1101900, MD11G1103400, MD11G1103600, MD11G1104000, MD11G1105100, MD11G1106100, MD11G1140400, MD11G1159500, MD11G1160000, MD11G1191600, MD11G1205400, MD11G1217500, MD11G1233300,
MD11G1248000, MD11G1253600, MD11G1268100, MD11G1268600, MD12G1002200, MD12G1003100, MD12G1015800, MD12G1033500, MD12G1047500, MD12G1060500, MD12G1073100, MD12G1076900, MD12G1080000, MD12G1096900, MD12G1097300, MD12G1106300, MD12G1119500, MD12G1122200, MD12G1122300, MD12G1124900, MD12G1128500, MD12G1130700, MD12G1134500, MD12G1134700, MD12G1135200,
MD12G1135800, MD12G1146400, MD12G1147000, MD12G1151400, MD12G1152000, MD12G1164400, MD12G1164500, MD12G1169700, MD12G1250700, MD12G1250800, MD12G1251000, MD12G1251100, MD12G1251200, MD12G1251400, MD12G1251600, MD12G1251700, MD12G1255100, MD12G1256100, MD12G1256200, MD12G1256400, MD12G1256500, MD13G1018200, MD13G1021200, MD13G1036700, MD13G1037900,
MD13G1038000, MD13G1038200, MD13G1076200, MD13G1090700, MD13G1096400, MD13G1103900, MD13G1119300, MD13G1120500, MD13G1129700, MD13G1138200, MD13G1143700, MD13G1201100, MD13G1203800, MD13G1223400, MD13G1236800, MD13G1249900, MD13G1250700, MD13G1250900, MD13G1260200, MD14G1013800, MD14G1034300, MD14G1034600, MD14G1034800, MD14G1034900, MD14G1035200,
MD14G1065700, MD14G1068400, MD14G1094200, MD14G1167300, MD14G1182800, MD14G1206900, MD14G1207000, MD14G1227800, MD14G1240900, MD14G1247600, MD15G1018900, MD15G1036200, MD15G1045200, MD15G1053200, MD15G1058800, MD15G1076100, MD15G1156200, MD15G1156300, MD15G1156700, MD15G1156900, MD15G1157000, MD15G1176600, MD15G1186100, MD15G1237900, MD15G1239500,
MD15G1269700, MD15G1270600, MD15G1270800, MD15G1307000, MD15G1311200, MD15G1314700, MD15G1325700, MD15G1365700, MD15G1367500, MD15G1381000, MD15G1391000, MD15G1391100, MD15G1402200, MD15G1404900, MD15G1431200, MD15G1437200, MD16G1015000, MD16G1015600, MD16G1022500, MD16G1037900, MD16G1038000, MD16G1038600, MD16G1038700, MD16G1038800, MD16G1039300,
MD16G1039400, MD16G1067500, MD16G1067600, MD16G1076400, MD16G1130000, MD16G1175000, MD16G1175100, MD16G1175200, MD16G1194900, MD16G1200600, MD16G1202600, MD16G1205900, MD16G1212100, MD16G1220300, MD16G1227900, MD16G1234200, MD16G1241900, MD17G1006100, MD17G1006200, MD17G1056900, MD17G1084200, MD17G1088000, MD17G1088100, MD17G1090300, MD17G1091900,
MD17G1108200, MD17G1131600, MD17G1131900, MD17G1140300, MD17G1141800, MD17G1141900, MD17G1158500, MD17G1161800, MD17G1165300, MD17G1167500, MD17G1179300, MD17G1180200, MD17G1219600, MD17G1223800, MD17G1237800, MD17G1238000, MD17G1238400, MD17G1239200, MD17G1248100, MD17G1249300, MD17G1249500, MD17G1249800, MD17G1266000
